A KEGG organism pathway
Organism: Folsomia candida (Eukaryotes > Animals > other Arthropods > Springtails)
The steps and any description are KEGG's general ones. This genome's genes are matched to them by orthology.

[Interactions and regulation (reference wiring, genes placed by orthology)]
- Gbeta13F/Gbeta5/110851332 [GNAQ] activates Plc21C/norpA.
- Urodilatin activates 110845905 [NPR1]/110858197 [NPR1].
- 110845905 [NPR1]/110858197 [NPR1] activates 3',5'-Cyclic GMP.
- 3',5'-Cyclic GMP activates for.
- 110844073 [GNRHR] group (110844073 [GNRHR], 110850388 [GNRHR], 110859587 [GNRHR], 110861316 [GNRHR]) activates Gbeta13F/Gbeta5/110851332 [GNAQ] and Galphas/Gbeta13F/Gbeta5.
- Galphas/Gbeta13F/Gbeta5 activates Adcy2 group (Adcy2, 110861546 [ADCY1], 110846307 [ADCY3], 110843276 [ADCY5]).
- Adcy2 group activates 3',5'-Cyclic AMP.
- 3',5'-Cyclic AMP activates 110846262 [PKA] group (110846262 [PKA], 110848737 [PKA], 110851054 [PKA], 110854456 [PKA], 110862845 [PKA]).
- Galphai group (Galphai, Galphao, Gbeta13F, Gbeta5) inhibits Adcy2 group.
- L-Noradrenaline/L-Adrenaline activates 110846739 [ADRA1A].
- 110846739 [ADRA1A] activates Gbeta13F/Gbeta5/110851332 [GNAQ].
- 110844810 [HCRTR2] activates Gbeta13F/Gbeta5/110851332 [GNAQ] and Galphas/Gbeta13F/Gbeta5.
- Dopamine activates 110856902 [DRD1], 110859365 [DRD2] and the complex of 110856902 [DRD1] + 110859365 [DRD2].
- 110859365 [DRD2] activates Galphai group.
- 110856902 [DRD1] activates Galphas/Gbeta13F/Gbeta5.
- 110856902 [DRD1] activates Gbeta13F/Gbeta5/110851332 [GNAQ].
- 110856902 [DRD1] binds 110859365 [DRD2].
- Galphai group activates Nos.
- 110852532 [AVP] activates 110850483 [AVPR1A].
- 110850483 [AVPR1A] activates Galphas/Gbeta13F/Gbeta5.
- chico activates Pi3K92E/Pi3K21B.
- Lgr1 activates Galphas/Gbeta13F/Gbeta5 and Gbeta13F/Gbeta5/110851332 [GNAQ].
- hop activates 110847260 [STAT5B] group (110847260 [STAT5B], 110852141 [STAT5B], 110855838 [STAT5B], 110856878 [STAT5B]).
- 3',5'-Cyclic AMP activates Epac.
- Gbeta13F/Gbeta5/110848091 [GNA12] activates Rho1/110846053 [RHOA]/110851678 [RHOA].
- Triiodothyronine activates 110857775 [THRA].
- Mad activates Med.
- Src64B activates Pi3K92E/Pi3K21B.
- 110846937 [PTH1R] activates Gbeta13F/Gbeta5/110851332 [GNAQ] and Galphas/Gbeta13F/Gbeta5.

[Genes]
- Pi3K92E (110846541): phosphatidylinositol 4,5-bisphosphate 3-kinase catalytic subunit alpha isoform-like [K00922; EC 2.7.1.153]
- Pi3K21B (110845224): phosphatidylinositol 3-kinase regulatory subunit alpha-like [K02649]
- 110846739: adrenergic receptor alpha-1A [K04135]
- 110856902: dopamine receptor D1 [K04144]
- 110859365: dopamine receptor D2 [K04145]
- 110850483: arginine vasopressin receptor 1A [K04226]
- 110844810: hypocretin (orexin) receptor 2 [K04239]
- Lgr1 (110843509): thyrotropin receptor [K04249]
- 110844073: putative gonadotropin-releasing hormone II receptor [K04280]
- 110850388: gonadotropin-releasing hormone receptor-like [K04280]
- 110859587: gonadotropin-releasing hormone receptor-like [K04280]
- 110861316: gonadotropin-releasing hormone II receptor-like [K04280]
- 110846262: cAMP-dependent protein kinase catalytic subunit-like [K04345; EC 2.7.11.11]
- 110848737: cAMP-dependent protein kinase catalytic subunit isoform X1 [K04345; EC 2.7.11.11]
- 110851054: cAMP-dependent protein kinase catalytic subunit alpha-like [K04345; EC 2.7.11.11]
- 110854456: cAMP-dependent protein kinase catalytic subunit-like [K04345; EC 2.7.11.11]
- 110862845: cAMP-dependent protein kinase catalytic subunit-like [K04345; EC 2.7.11.11]
- 110848091: guanine nucleotide-binding protein subunit alpha-12-like [K04346]
- Epac (110846921): Rap guanine nucleotide exchange factor 4 [K04351]
- hop (110850062): tyrosine-protein kinase JAK2-like [K04447; EC 2.7.10.2]
- Med (110848123): mothers against decapentaplegic homolog 4 [K04501]
- 110846053: ras-like GTP-binding protein Rho1 [K04513]
- 110851678: ras-like GTP-binding protein Rho1 [K04513]
- Rho1 (110856789): ras-like GTP-binding protein Rho1 [K04513]
- 110851216: insulin-like [K04526]
- Galphao (110863515): guanine nucleotide-binding protein G(o) subunit alpha isoform X1 [K04534]
- Gbeta13F (110845887): guanine nucleotide-binding protein G(I)\/G(S)\/G(T) subunit beta-1 [K04536]
- Gbeta5 (110856718): guanine nucleotide-binding protein subunit beta-5-like [K04539]
- 110846937: parathyroid hormone receptor 1 [K04585]
- Galphai (110856662): guanine nucleotide-binding protein G(i) subunit alpha-like [K04630]
- Galphas (110848319): guanine nucleotide-binding protein G(s) subunit alpha [K04632]
- 110851332: guanine nucleotide-binding protein G(q) subunit alpha isoform X1 [K04634]
- sax (110858442): activin receptor type-1-like [K04675; EC 2.7.11.30]
- Mad (110851600): mothers against decapentaplegic homolog 1 [K04676]
- 110852532: arginine vasopressin [K05242]
- 110857775: thyroid hormone receptor alpha [K05547]
- Src64B (110842479): tyrosine-protein kinase Src64B-like isoform X1 [K05704; EC 2.7.10.2]
- Plc21C (110843407): 1-phosphatidylinositol 4,5-bisphosphate phosphodiesterase classes I and II-like [K05858; EC 3.1.4.11]
- norpA (110844299): 1-phosphatidylinositol 4,5-bisphosphate phosphodiesterase-like [K05858; EC 3.1.4.11]
- 110859888: serine/threonine-protein kinase stk11-like [K07298; EC 2.7.11.1]
- for (110847879): cGMP-dependent protein kinase, isozyme 2 forms cD4/T1/T3A/T3B-like [K07376; EC 2.7.11.12]
- 110861546: Ca(2+)/calmodulin-responsive adenylate cyclase-like isoform X1 [K08041; EC 4.6.1.1]
- Adcy2 (110849688): adenylate cyclase type 2-like [K08042; EC 4.6.1.1]
- 110846307: adenylate cyclase type 3-like [K08043; EC 4.6.1.1]
- 110843276: adenylate cyclase type 5-like [K08045; EC 4.6.1.1]
- 110847260: signal transducer and activator of transcription 5A-like isoform X1 [K11224]
- 110852141: signal transducer and activator of transcription 5B-like [K11224]
- 110855838: signal transducer and activator of transcription 5B-like [K11224]
- 110856878: signal transducer and transcription activator-like [K11224]
- 110845905: atrial natriuretic peptide receptor 1-like [K12323; EC 4.6.1.2]
- 110858197: atrial natriuretic peptide receptor 1-like [K12323; EC 4.6.1.2]
- Nos (110850636): nitric oxide synthase-like [K13240; EC 1.14.13.39]
- 110858668: bone morphogenetic protein receptor type-1B-like [K13578; EC 2.7.11.30]
- 110860863: solute carrier family 40 (iron-regulated transporter), member 1 [K14685]
- chico (110847979): insulin receptor substrate 1-like isoform X1 [K16172]

The pathway described above: Hormone signaling - Folsomia candida
KEGG pathway fcd04081
Class: Environmental Information Processing > Signaling molecules and interaction
